A KEGG organism pathway
Organism: Synechocystis sp. PCC 6803 (Prokaryotes > Bacteria > Cyanobacteriota > Synechocystis)
The steps and any description are KEGG's general ones. This genome's genes are matched to them by orthology.

Reaction sequence 1:
(1) D-Glucose 1-phosphate => dTDP-glucose. dTTP + D-Glucose 1-phosphate <=> Diphosphate + dTDP-glucose (R02328, EC 2.7.7.24). Catalysed by glucose-1-phosphate thymidylyltransferase: rfbA (MYO_122790).
(2) dTDP-glucose => dTDP-4-oxo-6-deoxy-D-glucose. dTDP-glucose <=> dTDP-4-oxo-6-deoxy-D-glucose + H2O (R06513, EC 4.2.1.46). Catalysed by dTDP-glucose 4,6-dehydratase: rfbB (MYO_125810).
(3) dTDP-4-oxo-6-deoxy-D-glucose <=> dTDP-4-dehydro-beta-L-rhamnose (R06514, EC 5.1.3.13). Catalysed by dTDP-4-dehydrorhamnose 3,5-epimerase: rfbC (MYO_120370), rfbC (MYO_13310).
(4) dTDP-4-dehydro-beta-L-rhamnose => dTDP-L-rhamnose. dTDP-L-rhamnose + NADP+ <=> dTDP-4-dehydro-beta-L-rhamnose + NADPH + H+ (R02777, EC 1.1.1.133). Catalysed by dTDP-4-dehydrorhamnose reductase: rfbD (MYO_1450).

Reaction sequence 2:
(1) Sedoheptulose 7-phosphate <=> D-glycero-alpha-D-manno-Heptose 7-phosphate (R09769, EC 5.3.1.28). Catalysed by D-sedoheptulose 7-phosphate isomerase: gmhA (MYO_126120).
(2) D-glycero-alpha-D-manno-Heptose 7-phosphate => D-glycero-alpha-D-manno-Heptose 1,7-bisphosphate. D-glycero-alpha-D-manno-Heptose 7-phosphate + ATP <=> D-glycero-alpha-D-manno-Heptose 1,7-bisphosphate + ADP (R09770, EC 2.7.1.168). Catalysed by D-glycero-alpha-D-manno-heptose-7-phosphate kinase: lmbP (MYO_112400).
(3) D-glycero-alpha-D-manno-Heptose 1,7-bisphosphate => D-glycero-alpha-D-manno-Heptose 1-phosphate. D-glycero-alpha-D-manno-Heptose 1,7-bisphosphate + H2O <=> D-glycero-alpha-D-manno-Heptose 1-phosphate + Orthophosphate (R09771, EC 3.1.3.83). Catalysed by D-glycero-D-manno-heptose 1,7-bisphosphate phosphatase: hisB (MYO_126110).
(4) D-glycero-alpha-D-manno-Heptose 1-phosphate => GDP-D-glycero-alpha-D-manno-heptose. D-glycero-alpha-D-manno-Heptose 1-phosphate + GTP <=> GDP-D-glycero-alpha-D-manno-heptose + Diphosphate (R09772, EC 2.7.7.71). Catalysed by D-glycero-alpha-D-manno-heptose 1-phosphate guanylyltransferase: MYO_122470.

Reaction sequence 3:
(1) D-Fructose 6-phosphate => D-Mannose 6-phosphate. D-Mannose 6-phosphate <=> D-Fructose 6-phosphate (R00772, EC 5.3.1.8). Catalysed by mannose-6-phosphate isomerase: rfbM (MYO_123840), manA (MYO_18390).
(2) D-Mannose 6-phosphate <=> D-Mannose 1-phosphate (R01818, EC 5.4.2.8). Catalysed by mannose-1-phosphate guanylyltransferase / phosphomannomutase: MYO_130270.
(3) D-Mannose 1-phosphate <=> GDP-mannose. GTP + D-Mannose 1-phosphate <=> Diphosphate + GDP-mannose (R00885, EC 2.7.7.13). Catalysed by mannose-1-phosphate guanylyltransferase: rfbM (MYO_117040); mannose-1-phosphate guanylyltransferase / phosphomannomutase: MYO_130270.
(4) GDP-mannose => GDP-4-dehydro-6-deoxy-D-mannose. GDP-mannose <=> GDP-4-dehydro-6-deoxy-D-mannose + H2O (R00888, EC 4.2.1.47). Catalysed by GDPmannose 4,6-dehydratase: yefA (MYO_13520), rfbD (MYO_170).
(5) GDP-4-dehydro-6-deoxy-D-mannose => GDP-4-amino-4,6-dideoxy-alpha-D-mannose. GDP-4-amino-4,6-dideoxy-alpha-D-mannose + 2-Oxoglutarate <=> GDP-4-dehydro-6-deoxy-D-mannose + L-Glutamate (R10460, EC 2.6.1.102). Catalysed by perosamine synthetase: spsC (MYO_114890).

Reaction sequence 4 (genes listed for only part of it):
(1) D-Glucose 1-phosphate <=> CDP-glucose. CTP + D-Glucose 1-phosphate <=> Diphosphate + CDP-glucose (R00956, EC 2.7.7.33). Catalysed by glucose-1-phosphate cytidylyltransferase: rfbF (MYO_13290).
(2) CDP-glucose => CDP-4-dehydro-6-deoxy-D-glucose. CDP-glucose <=> CDP-4-dehydro-6-deoxy-D-glucose + H2O (R02426, EC 4.2.1.45). Catalysed by CDP-glucose 4,6-dehydratase: rfbG (MYO_13300).
(3) CDP-4-dehydro-6-deoxy-D-glucose => CDP-4-dehydro-3,6-dideoxy-D-glucose. Reaction R03391 or R03392. No gene is listed for this step.
(4) CDP-4-dehydro-3,6-dideoxy-D-glucose => CDP-abequose. Reaction R08711. No gene is listed for this step.

Further reactions:
* UDP-glucose => UDP-glucuronate. UDP-glucose + H2O + 2 NAD+ <=> UDP-glucuronate + 2 NADH + 2 H+ (R00286, EC 1.1.1.22). Catalysed by UDPglucose 6-dehydrogenase: MYO_12750.
* Sedoheptulose 7-phosphate <=> D-glycero-beta-D-manno-Heptose 7-phosphate (R05645, EC 5.3.1.28). Catalysed by D-sedoheptulose 7-phosphate isomerase: gmhA.
* D-glycero-beta-D-manno-Heptose 1,7-bisphosphate => D-glycero-beta-D-manno-Heptose 1-phosphate. D-glycero-beta-D-manno-Heptose 1,7-bisphosphate + H2O <=> D-glycero-beta-D-manno-Heptose 1-phosphate + Orthophosphate (R05647, EC 3.1.3.82). Catalysed by D-glycero-D-manno-heptose 1,7-bisphosphate phosphatase: hisB.
* GDP-4-dehydro-6-deoxy-D-mannose => GDP-L-fucose. GDP-L-fucose + NADP+ <=> GDP-4-dehydro-6-deoxy-D-mannose + NADPH + H+ (R05692, EC 1.1.1.271). Catalysed by GDP-L-fucose synthase: MYO_160.
* UDP-N-acetyl-alpha-D-glucosamine <=> UDP-N-acetyl-D-mannosamine (R00420, EC 5.1.3.14). Catalysed by UDP-N-acetylglucosamine 2-epimerase (non-hydrolysing): MYO_126890.
* D-Glucose 1-phosphate <=> UDP-glucose. UTP + D-Glucose 1-phosphate <=> Diphosphate + UDP-glucose (R00289, EC 2.7.7.9). Catalysed by UTP---glucose-1-phosphate uridylyltransferase: MYO_118220.
* N-Acetyl-alpha-D-glucosamine 1-phosphate => UDP-N-acetyl-alpha-D-glucosamine. UTP + N-Acetyl-alpha-D-glucosamine 1-phosphate <=> Diphosphate + UDP-N-acetyl-alpha-D-glucosamine (R00416, EC 2.7.7.23). Catalysed by bifunctional UDP-N-acetylglucosamine pyrophosphorylase / glucosamine-1-phosphate N-acetyltransferase: glmU (MYO_129210).

Name of this pathway: O-Antigen nucleotide sugar biosynthesis - Synechocystis sp. PCC 6803
KEGG pathway syz00541
Class: Metabolism > Glycan biosynthesis and metabolism

Modules complete in this genome:
* dTDP-L-Rha biosynthesis, Glc-1P => dTDP-L-Rha (M00793)
* GDP-L-Fuc biosynthesis, GDP-Man => GDP-L-Fuc (M01016)
* GDP-DDmanHep biosynthesis, sedoheptulose-7P => GDP-DDmanHep (M01028)
* GDP-D-Rha4N biosynthesis, Fru-6P => GDP-D-Rha4N (M01006)
